Phosphatidylethanolamine biosynthesis in Haliangium ochraceum DSM 14365

Class: Phospholipid metabolism. Proteins placed by automatic annotation (unreviewed entries).

Other members. Genes: Hoch_4583 (D0LQ37)
